# Styrene degradation - Halalkalibacter krulwichiae
KEGG pathway bkw00643
Organism: Halalkalibacter krulwichiae (Prokaryotes > Bacteria > Bacilli > Halalkalibacter)
Derived from the reference map by orthology, which does not show that the pathway is active here.
Class: Metabolism > Xenobiotics biodegradation and metabolism

Reactions
* Acrylic acid => Propenoyl-CoA. Acetyl-CoA + Acrylic acid <=> Acetate + Propenoyl-CoA (R05509, EC 2.8.3.12). Catalysed by glutaconate CoA-transferase, subunit A: catI (BkAM31D_02935); glutaconate CoA-transferase, subunit B: catJ_2 (BkAM31D_02950).
* Lactoyl-CoA => (S)-Lactate. Lactoyl-CoA + Acetate <=> (S)-Lactate + Acetyl-CoA (R05508, EC 2.8.3.1). Catalysed by propionate CoA-transferase: ydiF (BkAM31D_11735).
* Acrylamide => Acrylic acid. Acrylic acid + Ammonia <=> Acrylamide + H2O (R05551, EC 3.5.1.4). Catalysed by amidase: gatA_4 (BkAM31D_08485), gatA_3 (BkAM31D_03320).
* 3-Vinylcatechol => 2-Hydroxy-6-oxoocta-2,4,7-trienoate. 3-Vinylcatechol + Oxygen <=> 2-Hydroxy-6-oxoocta-2,4,7-trienoate (R05404, EC 1.13.11.2). Catalysed by catechol 2,3-dioxygenase: catE (BkAM31D_10420).
* 2-Phenylacetamide => Phenylacetic acid. 2-Phenylacetamide + H2O <=> Phenylacetic acid + Ammonia (R02540, EC 3.5.1.4). Catalysed by amidase: gatA_4, gatA_3.

Compounds on the reference map, across all species
Fumarate; Acetoacetate; (S)-Lactate; Acrylic acid; Homogentisate; 2-Hydroxy-2,4-pentadienoate; Phenylacetaldehyde; Lactoyl-CoA; Propenoyl-CoA; 4-Maleylacetoacetate; 4-Fumarylacetoacetate; Acrylamide; Acrylonitrile; 2-Phenylacetamide; 3-Hydroxyphenylacetate; 2-Hydroxyphenylacetate; Styrene; Styrene-cis-2,3-dihydrodiol; 3-Vinylcatechol; Phenylacetic acid; 2-Hydroxy-6-oxoocta-2,4,7-trienoate; Phenylacetonitrile; (Z)-Phenylacetaldehyde oxime; (S)-2-Phenyloxirane

Related pathways
* Citrate cycle (TCA cycle); Phenylalanine metabolism; Benzoate degradation; Pyruvate metabolism; Propanoate metabolism
